A KEGG organism pathway
Organism: Spiroplasma clarkii (Prokaryotes > Bacteria > Mycoplasmatota > Spiroplasma)
Derived from the reference map by orthology, which does not show that the pathway is active here.

Reactions:
Adenylyl-[sulfur-carrier protein] => Thiocarboxy-[sulfur-carrier protein]. [Enzyme]-S-sulfanylcysteine + Adenylyl-[sulfur-carrier protein] + Reduced acceptor <=> AMP + Thiocarboxy-[sulfur-carrier protein] + [Enzyme]-cysteine + Acceptor (R07461, EC 2.8.1.4). Catalysed by tRNA uracil 4-sulfurtransferase: thiI (SCLARK_00473).
Thiamine => Thiamin diphosphate. ATP + Thiamine <=> AMP + Thiamin diphosphate (R00619, EC 2.7.6.2). Catalysed by thiamine pyrophosphokinase: thiN (SCLARK_00540).
Thiamin diphosphate => Thiamin triphosphate. Thiamin diphosphate + ADP <=> Thiamin triphosphate + AMP (R11319, EC 2.7.4.3). Catalysed by adenylate kinase: adk (SCLARK_00357).

Name of this pathway: Thiamine metabolism - Spiroplasma clarkii
KEGG pathway scla00730
Class: Metabolism > Metabolism of cofactors and vitamins
